A KEGG organism pathway
Organism: Anopheles maculipalpis (Eukaryotes > Animals > Insects > Diptera)
The steps and any description are KEGG's general ones. This genome's genes are matched to them by orthology.
Only part of this genome's gene assignments is listed here.

[Interactions and regulation (reference wiring, genes placed by orthology)]
  Pi3K92E/Pi3K21B activates Phosphatidylinositol-3,4,5-trisphosphate by phosphorylation.
  Phosphatidylinositol-3,4,5-trisphosphate activates Pdk1.
  Pdk1 activates Akt by phosphorylation.
  Akt inhibits gig by phosphorylation.
  gig inhibits Rheb.
  Rheb activates the complex of raptor + Tor + Lst8.
  The complex of raptor + Tor + Lst8 activates Tap42 and S6k.
  The complex of raptor + Tor + Lst8 inhibits Atg1 and 126562082 [ATG13] by phosphorylation.
  Tap42 activates mts.
  mts inhibits Atg1 by dephosphorylation.
  Atg1 activates 126556577 [ATG2], Atg17, 126562082 [ATG13] and Atg6 by phosphorylation.
  Atg1 activates Atg14.
  Atg1 binds Atg101.
  126562082 [ATG13] activates Atg9, Atg14 and Tango5.
  126562082 [ATG13] binds Atg17 and Atg101.
  Atg17 activates Atg16.
  Tango5 activates Atg6.
  Atg6 activates 126560017 [NRBF2] and Pi3K59F.
  126560017 [NRBF2] activates Pi3K59F.
  Pi3K59F activates 1-Phosphatidyl-D-myo-inositol by phosphorylation.
  Atg14 activates 126560017 [NRBF2].
  Atg14 binds Atg6.
  126556577 [ATG2] binds Atg18a/126564621 [WIPI1_2]/126558437 [WDR45].
  Atg18a/126564621 [WIPI1_2]/126558437 [WDR45] activates Atg16.
  Ras85D/Ras64B indirectly activates Pdk1.
  Dsor1 activates rl by phosphorylation.
  rl activates gig by phosphorylation.
  Rab8/Rab39 binds GDP.
  Rab8/Rab39 binds GTP.
  BNIP3 inhibits Rheb.
  The complex of RagA-B + RagC-D activates the complex of raptor + Tor + Lst8.
  Lst8 binds Tor.
  Lkb1 activates AMPKalpha by phosphorylation.
  AMPKalpha activates gig by phosphorylation.
  AMPKalpha inhibits raptor by phosphorylation.
  raptor binds Tor.
  126556938 [CAMKK2] activates AMPKalpha by phosphorylation.
  126558435 [PKA]/126564991 [PKA] inhibits AMPKalpha, Atg1, 126562082 [ATG13] and Atg8a by phosphorylation.
  Itpr inhibits Atg6.
  Traf6 activates Atg1 by ubiquitination.
  Syx17 activates Atg14.
  EndoB activates Atg9.
  Ire1 indirectly activates 126564780 [JNK]/126564819 [JNK].
  126556804 [EIF2AK3] activates eIF2alpha by phosphorylation.
  Gcn2 activates eIF2alpha by phosphorylation.
  126557664 [HMGB1] activates Atg6.
  Vps15 activates Pi3K59F.
  126556627 [MTMR3_4] inhibits 1-Phosphatidyl-1D-myo-inositol 3-phosphate by dephosphorylation.
  1-Phosphatidyl-1D-myo-inositol 3-phosphate activates Atg18a/126564621 [WIPI1_2]/126558437 [WDR45] and 126559737 [ZFYVE1].
  EDTP inhibits 1-Phosphatidyl-1D-myo-inositol 3-phosphate by dephosphorylation.
  Atg7 activates Atg12 and Atg8a.
  Atg12 binds Atg5.
  Atg10 activates Atg12.
  Atg16 binds the complex of Atg5 + Atg12.
  The complex of Atg12 + Atg5 + Atg16 activates Atg3.
  The complex of Atg12 + Atg5 + Atg16 indirectly activates Atg8a.
  Atg3 activates Atg8a.
  Atg4b/Atg4a activates Atg8a.
  Phosphatidylethanolamine binds Atg8a.
  Atg8a binds bchs.
  bchs binds RpL40/RpS27A/126560114 [UBB_C].
  Syx17 binds 126568252 [SNAP29].
  Ykt6 binds 126568252 [SNAP29].
  Atg8a binds Vps11 group (Vps11, Vps16A, dor, car, Vps39, 126560543 [VPS41]), Bruce and Grasp65.
  Grasp65 binds 126560399 [LAMP1_2].
  Vps11 group binds Rab7.

[Genes]
  Pi3K59F (126561601): phosphatidylinositol 3-kinase catalytic subunit type 3 [K00914; EC 2.7.1.137]
  Pi3K92E (126567510): phosphatidylinositol 4,5-bisphosphate 3-kinase catalytic subunit beta isoform [K00922; EC 2.7.1.153]
  126558488: cathepsin B-like [K01363; EC 3.4.22.1]
  126558516: cathepsin B-like [K01363; EC 3.4.22.1]
  126556194: cathepsin L-like [K01365; EC 3.4.22.15]
  126565773: cathepsin L2-like [K01365; EC 3.4.22.15]
  126558266: lysosomal aspartic protease [K01379; EC 3.4.23.5]
  Pi3K21B (126563530): phosphoinositide-3-kinase regulatory subunit alpha/beta/delta [K02649]
  RpL40 (126565753): ubiquitin-60S ribosomal protein L40 [K02927]
  RpS27A (126565547): ubiquitin-40S ribosomal protein S27a [K02977]
  Traf6 (126558299): TNF receptor-associated factor 3 [K03175; EC 2.3.2.27]
  eIF2alpha (126568334): translation initiation factor 2 subunit 1 [K03237]
  126558435: cAMP-dependent protein kinase catalytic subunit 1 [K04345; EC 2.7.11.11]
  126564991: cAMP-dependent protein kinase catalytic subunit alpha-like [K04345; EC 2.7.11.11]
  Dsor1 (126558190): dual specificity mitogen-activated protein kinase kinase dSOR1 [K04368; EC 2.7.12.2]
  rl (126564810): mitogen-activated protein kinase 1 [K04371; EC 2.7.11.24]
  mts (126565104): serine/threonine-protein phosphatase PP2A [K04382; EC 3.1.3.16]
  126564780: stress-activated protein kinase JNK isoform X1 [K04440; EC 2.7.11.24]
  126564819: stress-activated protein kinase JNK-like [K04440; EC 2.7.11.24]
  Akt (126557571): RAC serine/threonine-protein kinase [K04456; EC 2.7.11.1]
  S6k (126561159): ribosomal protein S6 kinase beta-2 [K04688; EC 2.7.11.1]
  Itpr (126561246): inositol 1,4,5-triphosphate receptor type 1 [K04958]
  IKKepsilon (126560500): inhibitor of nuclear factor kappa-B kinase subunit epsilon [K05410; EC 2.7.11.10]
  Pdk1 (126557483): 3-phosphoinositide-dependent protein kinase 1 [K06276; EC 2.7.11.1]
  126560399: lysosomal-associated membrane protein 1/2 [K06528]
  AMPKalpha (126557580): 5'-AMP-activated protein kinase catalytic subunit alpha-2 [K07198; EC 2.7.11.31]
  Tor (126563728): serine/threonine-protein kinase Tor [K07203; EC 2.7.11.1]
  raptor (126563851): regulatory associated protein of mTOR [K07204]
  gig (126567729): tuberous sclerosis 2 [K07207]
  Rheb (126559084): Ras homolog enriched in brain [K07208]
  Lkb1 (126557613): serine/threonine-protein kinase stk11 [K07298; EC 2.7.11.1]
  126556938: serine/threonine-protein kinase PAK 5 isoform X1 [K07359; EC 2.7.11.17]
  Ras85D (126559155): GTPase KRas [K07827]
  Ras64B (126559109): Ras-related protein R-Ras2 [K07830]
  Rab1 (126559107): Ras-related protein Rab-1A [K07874]
  Rab7 (126559080): ras-related protein Rab-7a [K07897; EC 3.6.5.2]
  Rab8 (126559073): Ras-related protein Rab-8A [K07901]
  Rab39 (126560486): Ras-related protein Rab-39B [K07925]
  Lst8 (126559146): target of rapamycin complex subunit LST8 [K08266]
  Atg1 (126568830): serine/threonine-protein kinase ULK2 [K08269; EC 2.7.11.1]
  126562082: autophagy-related protein 13 [K08331]
  Vps15 (126562235): phosphoinositide 3-kinase regulatory subunit 4 [K08333; EC 2.7.11.1]
  Atg6 (126558113): beclin [K08334]
  Atg12 (126563315): ubiquitin-like protein ATG12 [K08336]
  Atg7 (126565827): ubiquitin-like modifier-activating enzyme ATG7 [K08337]
  Atg5 (126556267): autophagy-related protein 5 [K08339]
  Atg8a (126559425): GABA(A) receptor-associated protein [K08341]
  Atg4b (126557462): cysteine protease ATG4C [K08342; EC 3.4.22.-]
  Atg4a (126564837): cysteine protease ATG4B [K08342; EC 3.4.22.-]
  Atg3 (126568343): ubiquitin-like-conjugating enzyme ATG3 [K08343]
  Syx17 (126562646): syntaxin 17 [K08491]
  126568252: synaptosomal-associated protein 29 [K08509]
  Ykt6 (126560730): synaptobrevin homolog YKT6 [K08516]
  126560114: polyubiquitin-B-like [K08770]
  Ire1 (126565660): serine/threonine-protein kinase/endoribonuclease IRE1 [K08852; EC 2.7.11.1, 3.1.26.-]
  126556804: eukaryotic translation initiation factor 2-alpha kinase-like [K08860; EC 2.7.11.1]
  Bruce (126559608): baculoviral IAP repeat-containing protein 6 [K10586; EC 2.3.2.23]
  126557664: high mobility group protein B1 [K10802]
  EndoB (126558425): endophilin-B1 [K11248]
  BNIP3 (126558807): BCL2/adenovirus E1B 19 kDa protein-interacting protein 3 [K15464]
  RagA-B (126558300): Ras-related GTP-binding protein A/B [K16185]
  RagC-D (126561203): Ras-related GTP-binding protein C/D [K16186]
  Gcn2 (126568663): eIF-2-alpha kinase GCN2 [K16196; EC 2.7.11.1]
  Atg17 (126565788): RB1-inducible coiled-coil protein 1 [K17589]
  126559737: zinc finger FYVE domain-containing protein 1 [K17603]
  Tap42 (126564894): immunoglobulin-binding protein 1 [K17606]
  Atg10 (126560843): ubiquitin-like-conjugating enzyme ATG10 [K17888]
  Atg14 (126568081): beclin 1-associated autophagy-related key regulator [K17889]
  Atg16 (126557622): autophagy-related protein 16-1 [K17890]
  126556577: autophagy-related protein 2 [K17906]
  Atg9 (126556945): autophagy-related protein 9 [K17907]
  Atg18a (126562351): WD repeat domain phosphoinositide-interacting protein 2 [K17908]
  126564621: WD repeat domain phosphoinositide-interacting protein 2-like isoform X1 [K17908]
  126556627: uncharacterized protein LOC126556627 isoform X1 [K18082; EC 3.1.3.48, 3.1.3.64, 3.1.3.95]
  EDTP (126565811): myotubularin-related protein 14 [K18086; EC 3.1.3.64, 3.1.3.95]
  Atg101 (126560459): autophagy-related protein 101 [K19730]
  Vps11 (126560051): vacuolar protein sorting-associated protein 11 [K20179]
  Vps16A (126568348): vacuolar protein sorting-associated protein 16 [K20180]
  dor (126561993): vacuolar protein sorting-associated protein 18 [K20181]
  car (126557469): vacuolar protein sorting-associated protein 33A [K20182]
  Vps39 (126557020): Vam6/Vps39-like protein vacuolar protein sorting-associated protein 39 [K20183]
  126560543: vacuolar protein sorting-associated protein 41 [K20184]
  126560017: nuclear receptor-binding factor 2 [K21246]
  Tango5 (126565855): vacuole membrane protein 1 [K21248]
  bchs (126560680): WD repeat and FYVE domain-containing protein 3 [K22262]
  126558437: WD repeat-containing protein 45 [K22991]
  Grasp65 (126563607): Golgi reassembly-stacking protein [K26797]

Name of this pathway: Autophagy - animal - Anopheles maculipalpis
KEGG pathway amap04140
Class: Cellular Processes > Transport and catabolism
